L-leucine biosynthesis in Paenacidovorax caeni

Class: Amino-acid biosynthesis. Proteins placed by automatic annotation (unreviewed entries).

Sub-pathway: L-leucine from 3-methyl-2-oxobutanoate
Step 1 of 4: 2-isopropylmalate synthase (EC 2.3.3.13). Genes: leuA (SAMN04489707_1005102, A0A1I7GGV0), leuA (SAMN04489707_101518, A0A1I7I9H0)
  3-methyl-2-oxobutanoate + acetyl-CoA + H2O = (2S)-2-isopropylmalate + CoA + H(+) [RHEA:21524]
Step 2 of 4: 3-isopropylmalate dehydratase (EC 4.2.1.33). Genes: leuD (SAMN04489707_100120, A0A1I7EXZ4), leuC (SAMN04489707_100119, A0A1I7EY07)
  (2R,3S)-3-isopropylmalate = (2S)-2-isopropylmalate [RHEA:32287]
Step 3 of 4: 3-isopropylmalate dehydrogenase (EC 1.1.1.85). Genes: leuB (SAMN04489707_100121, A0A1I7EY33)
  (2R,3S)-3-isopropylmalate + NAD(+) = 4-methyl-2-oxopentanoate + CO2 + NADH [RHEA:32271]
Step 4 of 4: branched-chain-amino-acid transaminase (EC 2.6.1.42). Genes: ilvE (SAMN04489707_101762, A0A1I7IM97)
  L-leucine + 2-oxoglutarate = 4-methyl-2-oxopentanoate + L-glutamate [RHEA:18321]
  L-valine + 2-oxoglutarate = 3-methyl-2-oxobutanoate + L-glutamate [RHEA:24813]
  L-isoleucine + 2-oxoglutarate = (S)-3-methyl-2-oxopentanoate + L-glutamate [RHEA:24801]
